G1/S transition

Organism: Oryza meyeriana var. granulata
Source: Plant Reactome R-OGR-9640887

Inferred computationally, by protein orthology, from the curated rice pathway; names of forms and residue numbers follow that pathway's proteins.

Part of: Mitosis
Sub-pathways:
- Assembly of pre-replication complex (followed by: Activation of pre-replication complex)
- Activation of pre-replication complex

Steps in order:

Reaction 1: Activation of E2F:DP complex
Equation: DP:E2F:RBR → DP:E2F + Homologues of Phospho-RBR1
Compartment: nucleoplasm
Catalysed by: Phospho-CDKA:CycD, cyclin-dependent protein serine/threonine kinase activity (EC 2.7.11.22)
Where:
  DP:E2F:RBR = complex of Homologues of DP transcription factor, Homologues of E2F2, Homologues of RBR1
  Homologues of DP transcription factor = any of GrLcomp73816_c0_seq2, GrLcomp73816_c0_seq3, GrLcomp73816_c0_seq4, GrLcomp64955_c0_seq2, GrLcomp73816_c0_seq1, GrLcomp64955_c0_seq1
  Homologues of E2F2 = any of GrLcomp94668_c0_seq1, GrLcomp104827_c0_seq2, GrLcomp98618_c0_seq1, GrLcomp104827_c0_seq1, GrLcomp1894805_c0_seq1
  Homologues of RBR1 = any of GrLcomp104314_c0_seq2, GrLcomp96344_c0_seq1, GrLcomp104314_c0_seq1
  DP:E2F = complex of Homologues of DP transcription factor, Homologues of E2F2
  Homologues of Phospho-RBR1 = any of phospho-GrLcomp104314_c0_seq2, phospho-GrLcomp96344_c0_seq1, phospho-GrLcomp104314_c0_seq1
  phospho-GrLcomp104314_c0_seq2: with phosphorylated residue
  phospho-GrLcomp96344_c0_seq1: with phosphorylated residue
  phospho-GrLcomp104314_c0_seq1: with phosphorylated residue
  Phospho-CDKA:CycD = complex of Homologues of CycD4-1, Homologues of Phospho-CDKA-1
  Homologues of CycD4-1 = any of GrLcomp108260_c0_seq2, GrLcomp108061_c0_seq11, GrLcomp70505_c0_seq1, GrLcomp108061_c0_seq6, GrLcomp108061_c0_seq9, GrLcomp108061_c0_seq7, GrLcomp108061_c0_seq5, GrLcomp108061_c0_seq2, GrLcomp108061_c0_seq8, GrLcomp87306_c0_seq1, GrLcomp108260_c0_seq1, GrLcomp108061_c0_seq3, GrLcomp108061_c0_seq10, GrLcomp108061_c0_seq4
  Homologues of Phospho-CDKA-1 = any of phospho-GrLcomp92460_c0_seq5, phospho-GrLcomp105755_c0_seq5, phospho-GrLcomp105755_c0_seq1, phospho-GrLcomp92460_c0_seq3, phospho-GrLcomp105755_c0_seq9, phospho-GrLcomp92460_c0_seq1, phospho-GrLcomp92460_c0_seq4, phospho-GrLcomp105755_c0_seq4, phospho-GrLcomp105755_c0_seq3
  phospho-GrLcomp92460_c0_seq5: with phosphorylated residue
  phospho-GrLcomp105755_c0_seq5: with phosphorylated residue
  phospho-GrLcomp105755_c0_seq1: with phosphorylated residue
  phospho-GrLcomp92460_c0_seq3: with phosphorylated residue
  phospho-GrLcomp105755_c0_seq9: with phosphorylated residue
  phospho-GrLcomp92460_c0_seq1: with phosphorylated residue
  phospho-GrLcomp92460_c0_seq4: with phosphorylated residue
  phospho-GrLcomp105755_c0_seq4: with phosphorylated residue
  phospho-GrLcomp105755_c0_seq3: with phosphorylated residue

Members (sub-pathways included) (50): GrLcomp100786_c0_seq1, GrLcomp102533_c0_seq41, GrLcomp102533_c0_seq42, GrLcomp104314_c0_seq1, GrLcomp104314_c0_seq2, GrLcomp104827_c0_seq1, GrLcomp104827_c0_seq2, GrLcomp105755_c0_seq1, GrLcomp105755_c0_seq3, GrLcomp105755_c0_seq4, GrLcomp105755_c0_seq5, GrLcomp105755_c0_seq9, GrLcomp106506_c0_seq1, GrLcomp106506_c0_seq2, GrLcomp106506_c0_seq3, GrLcomp106506_c0_seq4, GrLcomp108061_c0_seq10, GrLcomp108061_c0_seq11, GrLcomp108061_c0_seq2, GrLcomp108061_c0_seq3, GrLcomp108061_c0_seq4, GrLcomp108061_c0_seq5, GrLcomp108061_c0_seq6, GrLcomp108061_c0_seq7, GrLcomp108061_c0_seq8, GrLcomp108061_c0_seq9, GrLcomp108260_c0_seq1, GrLcomp108260_c0_seq2, GrLcomp110104_c0_seq14, GrLcomp110104_c0_seq17, GrLcomp1894805_c0_seq1, GrLcomp5132147_c0_seq1, GrLcomp63045_c0_seq1, GrLcomp64955_c0_seq1, GrLcomp64955_c0_seq2, GrLcomp70505_c0_seq1, GrLcomp73816_c0_seq1, GrLcomp73816_c0_seq2, GrLcomp73816_c0_seq3, GrLcomp73816_c0_seq4, GrLcomp80593_c0_seq1, GrLcomp87306_c0_seq1, GrLcomp92460_c0_seq1, GrLcomp92460_c0_seq3, GrLcomp92460_c0_seq4, GrLcomp92460_c0_seq5, GrLcomp94660_c0_seq1, GrLcomp94668_c0_seq1, GrLcomp96344_c0_seq1, GrLcomp98618_c0_seq1